Organism: Phaseolus vulgaris. PlantSEED functional roles with their genes and reactions; genes were assigned by protein similarity to curated Arabidopsis enzymes.

Alpha-galactosidase (EC 3.2.1.22)
  genes: Phvul.004G135800.1, Phvul.008G081100.1, Phvul.010G058400.1, Phvul.009G142100.1
  H2O + Melibiose <=> beta-D-Glucose + alpha-D-Galactose

PlantSEED subsystem: Melibiose degradation.
Class: Carbohydrates
MetaCyc pathways covered: melibiose degradation